# Amino acid metabolism > degradation > branched-chain amino acid > leucine > methylcrotonoyl-CoA carboxylase heterodimer

Organism: Coffea canephora
Source: MapMan bin assignment (PLAZA 5.0)

Amino acid metabolism > degradation > branched-chain amino acid > leucine > methylcrotonoyl-CoA carboxylase heterodimer > subunit alpha (1):
- Cc00_g15050

Amino acid metabolism > degradation > branched-chain amino acid > leucine > methylcrotonoyl-CoA carboxylase heterodimer > subunit beta (1):
Cc02_g18880

Identifier: 4.2.7.5.1
Parent bin: Amino acid metabolism > degradation > branched-chain amino acid > leucine
Child terms with annotated genes: Amino acid metabolism > degradation > branched-chain amino acid > leucine > methylcrotonoyl-CoA carboxylase heterodimer > subunit alpha (1); Amino acid metabolism > degradation > branched-chain amino acid > leucine > methylcrotonoyl-CoA carboxylase heterodimer > subunit beta (1)
